Atrazine degradation - Mycolicibacterium parafortuitum
KEGG pathway mpat00791
Organism: Mycolicibacterium parafortuitum (Prokaryotes > Bacteria > Actinomycetota > Mycolicibacterium)
Genes are placed on KEGG's reference pathway by orthology. The organism may not use every step.
Only part of this genome's gene assignments is listed here.
Class: Metabolism > Xenobiotics biodegradation and metabolism

Reactions
- Urea => CO2. Urea + H2O <=> CO2 + 2 Ammonia (R00131, EC 3.5.1.5). Catalysed by urease subunit alpha: ureC1 (MPNTM1_02206), ureC (MPNTM1_03865); urease subunit beta: ureB (MPNTM1_03864); urease subunit gamma: ureA (MPNTM1_03863); urease subunit gamma/beta: ureAB (MPNTM1_02207).
- Urea => HCO3-. Urea + 2 H2O <=> HCO3- + 2 Ammonia (R13420, EC 3.5.1.5). Catalysed by urease subunit alpha: ureC1, ureC; urease subunit beta: ureB; urease subunit gamma: ureA; urease subunit gamma/beta: ureAB.
